MapMan bin: Photosynthesis > calvin cycle > ribulose-1,5-bisphosphat carboxylase/oxygenase (RuBisCo) activity > RuBisCo heterodimer > small subunit
Species: Lolium perenne
Database: MapMan bin assignment (PLAZA 5.0)
Identifier: 1.2.1.1.2
Parent bin: Photosynthesis > calvin cycle > ribulose-1,5-bisphosphat carboxylase/oxygenase (RuBisCo) activity > RuBisCo heterodimer

Genes assigned to this bin (7):
- V3.Lp_chr2_0G1436
- V3.Lp_chr2_0G1456
- V3.Lp_scaffold_5762G2
- V3.Lp_chr2_0G1426
- V3.Lp_chr2_0G1430
- V3.Lp_chr4_0G23726
- V3.Lp_chr2_0G1194
